Redox homeostasis > ascorbate-based redox regulation
Arabidopsis thaliana, MapMan bin assignment (MapMan store resource 532)

Identifier: 10.5
Parent bin: Redox homeostasis
Child terms with annotated genes: Redox homeostasis > ascorbate-based redox regulation > cytosolic ascorbate peroxidase (APX) (2); Redox homeostasis > ascorbate-based redox regulation > peroxisomal/microsomal ascorbate peroxidase (APX) (2); Redox homeostasis > ascorbate-based redox regulation > plastidial ascorbate peroxidase (APX) (2); Redox homeostasis > ascorbate-based redox regulation > monodehydroascorbate reductase (MDAR) (5); Redox homeostasis > ascorbate-based redox regulation > dehydroascorbate reductase (DHAR) (4); Redox homeostasis > ascorbate-based redox regulation > glutathione reductase (GR) (2); Redox homeostasis > ascorbate-based redox regulation > cyt-b561 electron shuttle hemoprotein (CYBASC) (4); Redox homeostasis > ascorbate-based redox regulation > ascorbate metabolism (24)

Redox homeostasis > ascorbate-based redox regulation > cytosolic ascorbate peroxidase (APX) (2):
- APX2 (ascorbate peroxidase 2)
- APX1 (ascorbate peroxidase 1)

Redox homeostasis > ascorbate-based redox regulation > peroxisomal/microsomal ascorbate peroxidase (APX) (2):
- APX5 (ascorbate peroxidase 5)
- APX3 (ascorbate peroxidase 3)

Redox homeostasis > ascorbate-based redox regulation > plastidial ascorbate peroxidase (APX) (2):
- SAPX (stromal ascorbate peroxidase)
- TAPX (thylakoidal ascorbate peroxidase)

Redox homeostasis > ascorbate-based redox regulation > monodehydroascorbate reductase (MDAR) (5):
- MDAR6 (monodehydroascorbate reductase 6)
- MDHAR (monodehydroascorbate reductase)
- MDAR4 (monodehydroascorbate reductase 4)
- MDAR1 (monodehydroascorbate reductase 1)
- ATMDAR2 (Pyridine nucleotide-disulfide oxidoreductase family protein)

Redox homeostasis > ascorbate-based redox regulation > dehydroascorbate reductase (DHAR) (4):
- AT1G19550 (Glutathione S-transferase family protein)
- DHAR1 (dehydroascorbate reductase)
- DHAR2 (dehydroascorbate reductase 2)
- DHAR3 (dehydroascorbate reductase 1)

Redox homeostasis > ascorbate-based redox regulation > glutathione reductase (GR) (2):
- GR (glutathione reductase)
- GR1

Redox homeostasis > ascorbate-based redox regulation > cyt-b561 electron shuttle hemoprotein (CYBASC) (4):
ACYB-2, AT1G14730, AT1G26100, CYB-1

Redox homeostasis > ascorbate-based redox regulation > ascorbate metabolism (24):
GulLO4, PMM, ANTR2, VTC5, GulLO6, MEE31, GulLO3, AT4G39830, GLDH, VTC4, AT4G33670, DIN9, CYT1, AT5G21100, AT5G21105, GulLO2, PHT4;1, GulLO1, GulLO5, AT3G55590, AT4G30570, GulLO7, GME, VTC2
